A KEGG organism pathway
Organism: Methanosphaerula palustris (Prokaryotes > Archaea > Methanobacteriota > Methanosphaerula)
The steps and any description are KEGG's general ones. This genome's genes are matched to them by orthology.

Reactions
* Acetyl-CoA => Acetoacetyl-CoA. 2 Acetyl-CoA <=> CoA + Acetoacetyl-CoA (R00238, EC 2.3.1.9). Catalysed by acetyl-CoA C-acetyltransferase: Mpal_2509.
* D-Ribulose 1,5-bisphosphate => 2-Phosphoglycolate + 3-Phospho-D-glycerate. D-Ribulose 1,5-bisphosphate + Oxygen <=> 3-Phospho-D-glycerate + 2-Phosphoglycolate (R03140, EC 4.1.1.39). Catalysed by ribulose-bisphosphate carboxylase large chain: Mpal_0258.
* 2-Phosphoglycolate => Glycolate. 2-Phosphoglycolate + H2O <=> Glycolate + Orthophosphate (R01334, EC 3.1.3.18). Catalysed by phosphoglycolate phosphatase: Mpal_0041.
* Glycine => L-Serine. 5,10-Methylenetetrahydrofolate + Glycine + H2O <=> Tetrahydrofolate + L-Serine (R00945, EC 2.1.2.1). Catalysed by glycine hydroxymethyltransferase: Mpal_0745.
* Glycine => Ammonia. Glycine + Tetrahydrofolate + NAD+ <=> 5,10-Methylenetetrahydrofolate + Ammonia + CO2 + NADH + H+ (R01221, EC 1.4.1.27). Catalysed by dihydrolipoyl dehydrogenase: Mpal_1205.
* (S)-Malate <=> Oxaloacetate. (S)-Malate + NAD+ <=> Oxaloacetate + NADH + H+ (R00342, EC 1.1.1.37). Catalysed by malate dehydrogenase: Mpal_2590, Mpal_1741.
* L-Glutamate => L-Glutamine. ATP + L-Glutamate + Ammonia <=> ADP + Orthophosphate + L-Glutamine (R00253, EC 6.3.1.2). Catalysed by glutamine synthetase: Mpal_2711.
* Acetate => Acetyl-CoA. ATP + Acetate + CoA <=> AMP + Diphosphate + Acetyl-CoA (R00235, EC 6.2.1.1). Catalysed by acetyl-CoA synthetase: Mpal_1319, Mpal_1834, Mpal_1835, Mpal_0491.
* N-Formylderivatives => Formate. L-Formylkynurenine + H2O <=> Formate + L-Kynurenine (R01959, EC 3.5.1.9). Catalysed by arylformamidase: Mpal_0317.
* meso-Tartaric acid <=> 2-Hydroxy-3-oxosuccinate. meso-Tartaric acid + NAD+ <=> 2-Hydroxy-3-oxosuccinate + NADH + H+ (R02545, EC 1.1.1.93). Catalysed by tartrate dehydrogenase/decarboxylase / D-malate dehydrogenase: Mpal_0187.
* (R,R)-Tartaric acid <=> 2-Hydroxy-3-oxosuccinate. (R,R)-Tartaric acid + NAD+ <=> 2-Hydroxy-3-oxosuccinate + NADH + H+ (R06180, EC 1.1.1.93). Catalysed by tartrate dehydrogenase/decarboxylase / D-malate dehydrogenase: Mpal_0187.

Compounds on the reference map, across all species
Oxygen; CO2; Ammonia; Pyruvate; Acetyl-CoA; L-Glutamate; 2-Oxoglutarate; Hydrogen peroxide; Acetate; Oxaloacetate; Glycine; Succinate; Glyoxylate; Formate; L-Glutamine; L-Serine; Succinyl-CoA; Propanoyl-CoA; Glycerone phosphate; Butanoyl-CoA; (S)-Malate; Citrate; Glycolate; Hydroxypyruvate; 3-Phospho-D-glycerate; Oxalate; D-Glycerate; Glycolaldehyde; Isocitrate; Oxalyl-CoA; Acetoacetyl-CoA; cis-Aconitate; meso-Tartaric acid; 2-Phospho-D-glycerate; (S)-Methylmalonyl-CoA; Formyl-CoA; Crotonoyl-CoA; Pentanoyl-CoA; (R,R)-Tartaric acid; Dihydroxyfumarate; 2-Phosphoglycolate; 4-Hydroxy-2-oxoglutarate; 2-Hydroxy-3-oxopropanoate; D-Ribulose 1,5-bisphosphate; (R)-Methylmalonyl-CoA; Ethylene glycol; Mesaconate; 3-Ethylmalate; 3-Oxalomalate; 3-Propylmalate; Formyl phosphate; 2-Hydroxy-3-oxoadipate; 2-Hydroxy-3-oxosuccinate; trans-2,3-Epoxysuccinate; (R)-3-Hydroxybutanoyl-CoA; L-threo-3-Methylaspartate; L-Malyl-CoA; L-erythro-3-Methylmalyl-CoA; 2-Methylfumaryl-CoA; N-Formylderivatives; (2S)-Ethylmalonyl-CoA; (2S)-Methylsuccinyl-CoA; (2R)-Ethylmalonyl-CoA; D-Ribulose 1-phosphate

This pathway is Glyoxylate and dicarboxylate metabolism - Methanosphaerula palustris.
KEGG pathway mpl00630
Class: Metabolism > Carbohydrate metabolism

Modules complete in this genome
* Pentose bisphosphate pathway (nucleoside degradation), archaea, nucleoside/NMP => 3-PGA/glycerone phosphate (M00968)

Related pathways
* Glycolysis / Gluconeogenesis; Citrate cycle (TCA cycle); Pentose phosphate pathway; Fatty acid degradation; Purine metabolism; Alanine, aspartate and glutamate metabolism; Glycine, serine and threonine metabolism; Pyruvate metabolism; Carbon fixation by Calvin cycle; Vitamin B6 metabolism; Nitrogen metabolism
